Organism: Homo sapiens
Evidence: text mining, prediction, high-throughput screens or automatic expansion of pathway diagrams; not curated as such by hand

Text-mined or predicted regulation:
[this gene product] ([this gene product]) regulates transcription of [this gene product] [PAZAR, DoRothEA confidence D; PMID 20953172]
Transcription factors without a cited paper, each regulates transcription of [this gene product]: GATA3 [PAZAR, DoRothEA confidence D]; PCGF2 [ReMap, DoRothEA confidence D]

Target: PRDM14
Identifier: Q9GZV8
Protein name: PR domain zinc finger protein 14